# Novobiocin biosynthesis - Mycobacterium pseudoshottsii
KEGG pathway mpse00401
Organism: Mycobacterium pseudoshottsii (Prokaryotes > Bacteria > Actinomycetota > Mycobacterium)
Projected from a reference pathway through KEGG orthologs, so not all of it need apply to this organism.
Class: Metabolism > Biosynthesis of other secondary metabolites

## Reactions
  L-Tyrosine <=> 3-(4-Hydroxyphenyl)pyruvate. L-Tyrosine + 2-Oxoglutarate <=> 3-(4-Hydroxyphenyl)pyruvate + L-Glutamate (R00734, EC 2.6.1.9). Catalysed by histidinol-phosphate aminotransferase: hisC (MPSD_24330), MPSD_33860, pat (MPSD_54480).
  Prephenate => 3-(4-Hydroxyphenyl)pyruvate. Prephenate + NAD+ <=> 3-(4-Hydroxyphenyl)pyruvate + CO2 + NADH + H+ (R01728, EC 1.3.1.12). Catalysed by prephenate dehydrogenase: tyrA (MPSD_54120).
